5-phospho-alpha-D-ribose 1-diphosphate biosynthesis in Allomesorhizobium camelthorni

Class: Metabolic intermediate biosynthesis. Proteins placed by automatic annotation (unreviewed entries).

Sub-pathway: 5-phospho-alpha-D-ribose 1-diphosphate from D-ribose 5-phosphate (route I)
Step 1 of 1: ribose-phosphate diphosphokinase (EC 2.7.6.1). Genes: prs (G6N73_25205, A0A6G4WI04)
  D-ribose 5-phosphate + ATP = 5-phospho-alpha-D-ribose 1-diphosphate + AMP + H(+) [RHEA:15609]

Sub-pathway: 5-phospho-alpha-D-ribose 1-diphosphate from D-ribose 5-phosphate (route II)
Step 3 of 3: ribose 1,5-bisphosphate phosphokinase (EC 2.7.4.23). Genes: phnN (G6N73_08110, A0A6G4WA83)
  alpha-D-ribose 1,5-bisphosphate + ATP = 5-phospho-alpha-D-ribose 1-diphosphate + ADP [RHEA:20109]

Not placed at a step:
Member: phosphopentomutase (EC 5.4.2.7). Genes: deoB (G6N73_12705, A0A6G4WB74)
  alpha-D-ribose 1-phosphate = D-ribose 5-phosphate [RHEA:18793]
  2-deoxy-alpha-D-ribose 1-phosphate = 2-deoxy-D-ribose 5-phosphate [RHEA:27658]
